A KEGG organism pathway
Organism: Lactococcus petauri (Prokaryotes > Bacteria > Bacilli > Lactococcus)
Genes are placed on KEGG's reference pathway by orthology. The organism may not use every step.
Only part of this genome's gene assignments is listed here.

Reactions
  L-Aspartate => L-Asparagine. ATP + L-Aspartate + Ammonia <=> AMP + Diphosphate + L-Asparagine (R00483, EC 6.3.1.1). Catalysed by aspartate--ammonia ligase: asnA (lgb_01041).
  L-Asparagine => L-Aspartate. L-Asparagine + H2O <=> L-Aspartate + Ammonia (R00485, EC 3.5.1.1). Catalysed by L-asparaginase: ansA (lgb_01385).
  Glycine <=> L-Serine. 5,10-Methylenetetrahydrofolate + Glycine + H2O <=> Tetrahydrofolate + L-Serine (R00945, EC 2.1.2.1). Catalysed by glycine hydroxymethyltransferase: glyA (lgb_01533).

The pathway described above: Cyanoamino acid metabolism - Lactococcus petauri
KEGG pathway lpet00460
Class: Metabolism > Metabolism of other amino acids
